MapMan bin: Protein modification > phosphorylation > CAMK protein kinase superfamily > SNF1-related SnRK1 kinase complex > regulatory subunit beta
Species: Digitaria exilis
Database: MapMan bin assignment (PLAZA 5.0)
Identifier: 18.4.5.1.2
Parent bin: Protein modification > phosphorylation > CAMK protein kinase superfamily > SNF1-related SnRK1 kinase complex

Genes assigned to this bin (7):
Dexi2A01G0037160, Dexi2B01G0036150, Dexi3A01G0014160, Dexi3A01G0020350, Dexi3B01G0020860, Dexi9A01G0037410, Dexi9B01G0036220
